D-ribose degradation in Candidatus Moduliflexus flocculans

Class: Carbohydrate metabolism. Proteins placed by automatic annotation (unreviewed entries).

Sub-pathway: D-ribose 5-phosphate from beta-D-ribopyranose
Step 1 of 2: D-ribose pyranase (EC 5.4.99.62). Genes: rbsD (U14_03479, A0A081BPB2)
  beta-D-ribopyranose = beta-D-ribofuranose [RHEA:25432]
Step 2 of 2: ribokinase (EC 2.7.1.15). Genes: rbsK (U14_03478, A0A081BPB1)
  D-ribose + ATP = D-ribose 5-phosphate + ADP + H(+) [RHEA:13697]
